L-methionine biosynthesis via de novo pathway in Cladophialophora psammophila CBS 110553

Class: Amino-acid biosynthesis. Proteins placed by automatic annotation (unreviewed entries).

Sub-pathway: L-homoserine from L-aspartate
Step 3 of 3: homoserine dehydrogenase (EC 1.1.1.3). Genes: A1O5_02175 (W9XYZ4)
  L-homoserine + NADP(+) = L-aspartate 4-semialdehyde + NADPH + H(+) [RHEA:15761]

Not placed at a step:
Other members. Genes: A1O5_00051 (W9XDY4)
